Glycine biosynthesis in Streptomyces collinus Tu 365

Class: Amino-acid biosynthesis. Proteins placed by automatic annotation (unreviewed entries).

Sub-pathway: glycine from L-serine
Step 1 of 1: glycine hydroxymethyltransferase (EC 2.1.2.1). Genes: glyA (B446_22710, S5V8A1), glyA (B446_25145, S5VVB1), glyA (B446_25635, S5VVM6)
  (6R)-5,10-methylene-5,6,7,8-tetrahydrofolate + glycine + H2O = (6S)-5,6,7,8-tetrahydrofolate + L-serine [RHEA:15481]
